Organism: Cucumis sativus
Source: MapMan bin assignment (MapMan store resource 536)

Genes assigned to this bin (3):
- csav3_1g000530
- csav3_1g009720
- csav3_3g026970

MapMan bin: Protein translocation > endoplasmic reticulum > co-translational insertion system > Sec61 subcomplex > subunit gamma
Identifier: 23.3.1.3.3
Parent bin: Protein translocation > endoplasmic reticulum > co-translational insertion system > Sec61 subcomplex
